One subsystem of AGORA2 Clostridiales incertae sedis nov ERR1022419, a genome-scale metabolic model of Clostridiales incertae sedis nov ERR1022419, version 2.01: 87 reactions and 16 genes.

1. 3-hydroxyacyl-[acyl-carrier-protein] dehydratase (n-C14:1), EC 4.2.1.59
   (R)-3-hydroxy-cis-myristol-7-eoyl-[acyl-carrier protein] → Water + trans-3-cis-7-myristoleoyl-[acyl-carrier protein]  (cytosol)
   Genes: Clostridiales_incertae_sedis_nov_ERR1022419.RAST.CDS.1299 or Clostridiales_incertae_sedis_nov_ERR1022419.RAST.CDS.1998

2. 3-hydroxyacyl-[acyl-carrier-protein] dehydratase (n-C18:1), EC 4.2.1.59
   (R)-3-hydroxy-cis-vacc-11-enoyl-[acyl-carrier protein] → Water + trans-3-cis-11-vacceoyl-[acyl-carrier protein]  (cytosol)
   Genes: Clostridiales_incertae_sedis_nov_ERR1022419.RAST.CDS.1998 or Clostridiales_incertae_sedis_nov_ERR1022419.RAST.CDS.1299

3. 10-methyl-3-oxo-undecanoyl-ACPNADP+ oxidoreductase, EC 1.1.1.100
   10-methyl-3-oxo-undecanoyl-ACP + proton + Nicotinamide adenine dinucleotide phosphate - reduced ⇌ 10-methyl-3-hydroxy-undecanoyl-ACP + Nicotinamide adenine dinucleotide phosphate  (cytosol)
   Genes: Clostridiales_incertae_sedis_nov_ERR1022419.RAST.CDS.1037

4. 10-methyl-3-oxo-dodecanoyl-ACPNADP+ oxidoreductase, EC 1.1.1.100
   10-methyl-3-oxo-dodecanoyl-ACP + proton + Nicotinamide adenine dinucleotide phosphate - reduced ⇌ 10-methyl-3-hydroxy-dodecanoyl-ACP + Nicotinamide adenine dinucleotide phosphate  (cytosol)
   Genes: Clostridiales_incertae_sedis_nov_ERR1022419.RAST.CDS.1037

5. 11-methyl-3-oxo-dodecanoyl-ACPNADP+ oxidoreductase, EC 1.1.1.100
   11-methyl-3-oxo-dodecanoyl-ACP + proton + Nicotinamide adenine dinucleotide phosphate - reduced ⇌ 11-methyl-3-hydroxy-dodecanoyl-ACP + Nicotinamide adenine dinucleotide phosphate  (cytosol)
   Genes: Clostridiales_incertae_sedis_nov_ERR1022419.RAST.CDS.1037

6. 12-methyl-3-oxo-tridecanoyl-ACPNADP+ oxidoreductase, EC 1.1.1.100
   12-methyl-3-oxo-tridecanoyl-ACP + proton + Nicotinamide adenine dinucleotide phosphate - reduced ⇌ 12-methyl-3-hydroxy-tridecanoyl-ACP + Nicotinamide adenine dinucleotide phosphate  (cytosol)
   Genes: Clostridiales_incertae_sedis_nov_ERR1022419.RAST.CDS.1037

7. 12-methyl-3-oxo-tetra-decanoyl-ACPNADP+ oxidoreductase, EC 1.1.1.100
   12-methyl-3-oxo-tetra-decanoyl-ACP + proton + Nicotinamide adenine dinucleotide phosphate - reduced ⇌ 12-methyl-3-hydroxy-tetra-decanoyl-ACP + Nicotinamide adenine dinucleotide phosphate  (cytosol)
   Genes: Clostridiales_incertae_sedis_nov_ERR1022419.RAST.CDS.1037

8. 12-methyl-3-hydroxy-tetra-decanoyl-ACP hydro-lyase, EC 4.2.1.59
   12-methyl-3-hydroxy-tetra-decanoyl-ACP → 12-methyl-trans-tetra-dec-2-enoyl-ACP + Water  (cytosol)
   Genes: Clostridiales_incertae_sedis_nov_ERR1022419.RAST.CDS.1998 or Clostridiales_incertae_sedis_nov_ERR1022419.RAST.CDS.1299

9. 13-methyl-3-oxo-tetra-decanoyl-ACPNADP+ oxidoreductase, EC 1.1.1.100
   13-methyl-3-oxo-tetra-decanoyl-ACP + proton + Nicotinamide adenine dinucleotide phosphate - reduced ⇌ 13-methyl-3-hydroxy-tetra-decanoyl-ACP + Nicotinamide adenine dinucleotide phosphate  (cytosol)
   Genes: Clostridiales_incertae_sedis_nov_ERR1022419.RAST.CDS.1037

10. 13-methyl-3-hydroxy-tetra-decanoyl-ACP hydro-lyase, EC 4.2.1.59
   13-methyl-3-hydroxy-tetra-decanoyl-ACP → 13-methyl-trans-tetra-dec-2-enoyl-ACP + Water  (cytosol)
   Genes: Clostridiales_incertae_sedis_nov_ERR1022419.RAST.CDS.1998 or Clostridiales_incertae_sedis_nov_ERR1022419.RAST.CDS.1299

11. 14-methyl-3-oxo-pentadecanoyl-ACPNADP+ oxidoreductase, EC 1.1.1.100
   14-methyl-3-oxo-pentadecanoyl-ACP + proton + Nicotinamide adenine dinucleotide phosphate - reduced ⇌ 14-methyl-3-hydroxy-pentadecanoyl-ACP + Nicotinamide adenine dinucleotide phosphate  (cytosol)
   Genes: Clostridiales_incertae_sedis_nov_ERR1022419.RAST.CDS.1037

12. 14-methyl-3-oxo-hexa-decanoyl-ACPNADP+ oxidoreductase, EC 1.1.1.100
   14-methyl-3-oxo-hexa-decanoyl-ACP + proton + Nicotinamide adenine dinucleotide phosphate - reduced ⇌ 14-methyl-3-hydroxy-hexa-decanoyl-ACP + Nicotinamide adenine dinucleotide phosphate  (cytosol)
   Genes: Clostridiales_incertae_sedis_nov_ERR1022419.RAST.CDS.1037

13. 15-methyl-3-oxo-hexa-decanoyl-ACPNADP+ oxidoreductase, EC 1.1.1.100
   15-methyl-3-oxo-hexa-decanoyl-ACP + proton + Nicotinamide adenine dinucleotide phosphate - reduced ⇌ 15-methyl-3-hydroxy-hexa-decanoyl-ACP + Nicotinamide adenine dinucleotide phosphate  (cytosol)
   Genes: Clostridiales_incertae_sedis_nov_ERR1022419.RAST.CDS.1037

14. 4-methyl-3-oxo-pentanoyl-ACPNADP+ oxidoreductase, EC 1.1.1.100
   4-methyl-3-oxo-pentanoyl-ACP + proton + Nicotinamide adenine dinucleotide phosphate - reduced ⇌ 4-methyl-3-hydroxy-pentanoyl-ACP + Nicotinamide adenine dinucleotide phosphate  (cytosol)
   Genes: Clostridiales_incertae_sedis_nov_ERR1022419.RAST.CDS.1037

15. 4-methyl-3-oxo-hexanoyl-ACPNADP+ oxidoreductase, EC 1.1.1.100
   4-methyl-3-oxo-hexanoyl-ACP + proton + Nicotinamide adenine dinucleotide phosphate - reduced ⇌ 4-methyl-3-hydroxy-hexanoyl-ACP + Nicotinamide adenine dinucleotide phosphate  (cytosol)
   Genes: Clostridiales_incertae_sedis_nov_ERR1022419.RAST.CDS.1037

16. 5-methyl-3-oxo-hexanoyl-ACPNADP+ oxidoreductase, EC 1.1.1.100
   5-methyl-3-oxo-hexanoyl-ACP + proton + Nicotinamide adenine dinucleotide phosphate - reduced ⇌ 5-methyl-3-hydroxy-hexanoyl-ACP + Nicotinamide adenine dinucleotide phosphate  (cytosol)
   Genes: Clostridiales_incertae_sedis_nov_ERR1022419.RAST.CDS.1037

17. 6-methyl-3-oxo-heptanoyl-ACPNADP+ oxidoreductase, EC 1.1.1.100
   6-methyl-3-oxo-heptanoyl-ACP + proton + Nicotinamide adenine dinucleotide phosphate - reduced ⇌ 6-methyl-3-hydroxy-heptanoyl-ACP + Nicotinamide adenine dinucleotide phosphate  (cytosol)
   Genes: Clostridiales_incertae_sedis_nov_ERR1022419.RAST.CDS.1037

18. 6-methyl-3-oxo-octanoyl-ACPNADP+ oxidoreductase, EC 1.1.1.100
   6-methyl-3-oxo-octanoyl-ACP + proton + Nicotinamide adenine dinucleotide phosphate - reduced ⇌ 6-methyl-3-hydroxy-octanoyl-ACP + Nicotinamide adenine dinucleotide phosphate  (cytosol)
   Genes: Clostridiales_incertae_sedis_nov_ERR1022419.RAST.CDS.1037

19. 6-methyl-3-hydroxy-octanoyl-ACP hydro-lyase, EC 4.2.1.59
   6-methyl-3-hydroxy-octanoyl-ACP → 6-methyl-trans-oct-2-enoyl-ACP + Water  (cytosol)
   Genes: Clostridiales_incertae_sedis_nov_ERR1022419.RAST.CDS.1299 or Clostridiales_incertae_sedis_nov_ERR1022419.RAST.CDS.1998

20. 7-methyl-3-oxo-octanoyl-ACPNADP+ oxidoreductase, EC 1.1.1.100
   7-methyl-3-oxo-octanoyl-ACP + proton + Nicotinamide adenine dinucleotide phosphate - reduced ⇌ 7-methyl-3-hydroxy-octanoyl-ACP + Nicotinamide adenine dinucleotide phosphate  (cytosol)
   Genes: Clostridiales_incertae_sedis_nov_ERR1022419.RAST.CDS.1037

21. 7-methyl-3-hydroxy-octanoyl-ACP hydro-lyase, EC 4.2.1.59
   7-methyl-3-hydroxy-octanoyl-ACP → 7-methyl-trans-oct-2-enoyl-ACP + Water  (cytosol)
   Genes: Clostridiales_incertae_sedis_nov_ERR1022419.RAST.CDS.1299 or Clostridiales_incertae_sedis_nov_ERR1022419.RAST.CDS.1998

22. 8-methyl-3-oxo-decanoyl-ACPNADP+ oxidoreductase, EC 1.1.1.100
   8-methyl-3-oxo-decanoyl-ACP + proton + Nicotinamide adenine dinucleotide phosphate - reduced ⇌ 8-methyl-3-hydroxy-decanoyl-ACP + Nicotinamide adenine dinucleotide phosphate  (cytosol)
   Genes: Clostridiales_incertae_sedis_nov_ERR1022419.RAST.CDS.1037

23. 8-methyl-3-oxo-nonanoyl-ACPNADP+ oxidoreductase, EC 1.1.1.100
   8-methyl-3-oxo-nonanoyl-ACP + proton + Nicotinamide adenine dinucleotide phosphate - reduced ⇌ 8-methyl-3-hydroxy-nonanoyl-ACP + Nicotinamide adenine dinucleotide phosphate  (cytosol)
   Genes: Clostridiales_incertae_sedis_nov_ERR1022419.RAST.CDS.1037

24. 9-methyl-3-oxo-decanoyl-ACPNADP+ oxidoreductase, EC 1.1.1.100
   9-methyl-3-oxo-decanoyl-ACP + proton + Nicotinamide adenine dinucleotide phosphate - reduced ⇌ 9-methyl-3-hydroxy-decanoyl-ACP + Nicotinamide adenine dinucleotide phosphate  (cytosol)
   Genes: Clostridiales_incertae_sedis_nov_ERR1022419.RAST.CDS.1037

25. 9-methyl-3-hydroxy-decanoyl-ACP hydro-lyase, EC 4.2.1.59
   9-methyl-3-hydroxy-decanoyl-ACP → 9-methyl-trans-dec-2-enoyl-ACP + Water  (cytosol)
   Genes: Clostridiales_incertae_sedis_nov_ERR1022419.RAST.CDS.1299 or Clostridiales_incertae_sedis_nov_ERR1022419.RAST.CDS.1998

26. acyl-CoA dehydrogenase (hexanoyl-CoA), EC 1.3.99.3
   Flavin adenine dinucleotide oxidized + Hexanoyl-CoA (n-C6:0CoA) ⇌ Flavin adenine dinucleotide reduced + trans-Hex-2-enoyl-CoA  (cytosol)
   Genes: Clostridiales_incertae_sedis_nov_ERR1022419.RAST.CDS.1320

27. 3-hydroxyacyl-CoA dehydratase (3-hydroxyhexanoyl-CoA), EC 4.2.1.17
   (S)-3-Hydroxyhexanoyl-CoA ⇌ Water + trans-Hex-2-enoyl-CoA  (cytosol)
   Genes: Clostridiales_incertae_sedis_nov_ERR1022419.RAST.CDS.2770 or Clostridiales_incertae_sedis_nov_ERR1022419.RAST.CDS.1994

28. acyl-CoA dehydrogenase (octanoyl-CoA), EC 1.3.3.6, 1.3.8.7, 1.3.8.8
   Flavin adenine dinucleotide oxidized + Octanoyl-CoA (n-C8:0CoA) ⇌ Flavin adenine dinucleotide reduced + trans-Oct-2-enoyl-CoA  (cytosol)
   Genes: Clostridiales_incertae_sedis_nov_ERR1022419.RAST.CDS.1320

29. 3-hydroxyacyl-CoA dehydratase (3-hydroxyoctanoyl-CoA), EC 4.2.1.17
   (S)-3-Hydroxyoctanoyl-CoA ⇌ Water + trans-Oct-2-enoyl-CoA  (cytosol)
   Genes: Clostridiales_incertae_sedis_nov_ERR1022419.RAST.CDS.2770 or Clostridiales_incertae_sedis_nov_ERR1022419.RAST.CDS.1994

30. acyl-CoA dehydrogenase (decanoyl-CoA), EC 1.3.99.3
   Decanoyl-CoA (n-C10:0CoA) + Flavin adenine dinucleotide oxidized ⇌ trans-Dec-2-enoyl-CoA + Flavin adenine dinucleotide reduced  (cytosol)
   Genes: Clostridiales_incertae_sedis_nov_ERR1022419.RAST.CDS.1320

31. 3-hydroxyacyl-CoA dehydratase (3-hydroxydecanoyl-CoA), EC 4.2.1.17
   (S)-3-Hydroxydecanoyl-CoA ⇌ trans-Dec-2-enoyl-CoA + Water  (cytosol)
   Genes: Clostridiales_incertae_sedis_nov_ERR1022419.RAST.CDS.2770 or Clostridiales_incertae_sedis_nov_ERR1022419.RAST.CDS.1994

32. acyl-CoA dehydrogenase (dodecanoyl-CoA), EC 1.3.3.6, 1.3.8.7, 1.3.8.8
   Dodecanoyl-CoA (n-C12:0CoA) + Flavin adenine dinucleotide oxidized ⇌ trans-Dodec-2-enoyl-CoA + Flavin adenine dinucleotide reduced  (cytosol)
   Genes: Clostridiales_incertae_sedis_nov_ERR1022419.RAST.CDS.1320

33. 3-hydroxyacyl-CoA dehydratase (3-hydroxydodecanoyl-CoA), EC 4.2.1.17
   (S)-3-Hydroxydodecanoyl-CoA ⇌ trans-Dodec-2-enoyl-CoA + Water  (cytosol)
   Genes: Clostridiales_incertae_sedis_nov_ERR1022419.RAST.CDS.2770 or Clostridiales_incertae_sedis_nov_ERR1022419.RAST.CDS.1994

34. enoyl-[acyl-carrier-protein] reductase (NADH) (n-C10:0), EC 1.3.1.9
   proton + Nicotinamide adenine dinucleotide - reduced + trans-Dec-2-enoyl-[acyl-carrier protein] → Decanoyl-ACP (n-C10:0ACP) + Nicotinamide adenine dinucleotide  (cytosol)
   Genes: Clostridiales_incertae_sedis_nov_ERR1022419.RAST.CDS.1305

35. 3-oxoacyl-[acyl-carrier-protein] synthase (n-C12:0), EC 2.3.1.41
   Decanoyl-ACP (n-C10:0ACP) + proton + Malonyl-[acyl-carrier protein] → 3-Oxododecanoyl-[acyl-carrier protein] + acyl carrier protein + Carbon dioxide  (cytosol)
   Genes: Clostridiales_incertae_sedis_nov_ERR1022419.RAST.CDS.1300

36. 3-oxoacyl-[acyl-carrier-protein] reductase (n-C12:0), EC 1.1.1.100
   3-Oxododecanoyl-[acyl-carrier protein] + proton + Nicotinamide adenine dinucleotide phosphate - reduced ⇌ (R)-3-Hydroxydodecanoyl-[acyl-carrier protein] + Nicotinamide adenine dinucleotide phosphate  (cytosol)
   Genes: Clostridiales_incertae_sedis_nov_ERR1022419.RAST.CDS.1302 or Clostridiales_incertae_sedis_nov_ERR1022419.RAST.CDS.1037

37. 3-hydroxyacyl-[acyl-carrier-protein] dehydratase (n-C12:0), EC 4.2.1.59
   (R)-3-Hydroxydodecanoyl-[acyl-carrier protein] → Water + trans-Dodec-2-enoyl-[acyl-carrier protein]  (cytosol)
   Genes: Clostridiales_incertae_sedis_nov_ERR1022419.RAST.CDS.1299 or Clostridiales_incertae_sedis_nov_ERR1022419.RAST.CDS.1998

38. enoyl-[acyl-carrier-protein] reductase (NADH) (n-C12:0), EC 1.3.1.9
   proton + Nicotinamide adenine dinucleotide - reduced + trans-Dodec-2-enoyl-[acyl-carrier protein] → Dodecanoyl-ACP (n-C12:0ACP) + Nicotinamide adenine dinucleotide  (cytosol)
   Genes: Clostridiales_incertae_sedis_nov_ERR1022419.RAST.CDS.1305

39. 3-oxoacyl-[acyl-carrier-protein] synthase (n-C14:0), EC 2.3.1.41
   Dodecanoyl-ACP (n-C12:0ACP) + proton + Malonyl-[acyl-carrier protein] → 3-Oxotetradecanoyl-[acyl-carrier protein] + acyl carrier protein + Carbon dioxide  (cytosol)
   Genes: Clostridiales_incertae_sedis_nov_ERR1022419.RAST.CDS.1300

40. 3-oxoacyl-[acyl-carrier-protein] reductase (n-C14:0), EC 1.1.1.100
   3-Oxotetradecanoyl-[acyl-carrier protein] + proton + Nicotinamide adenine dinucleotide phosphate - reduced ⇌ (R)-3-Hydroxytetradecanoyl-[acyl-carrier protein] + Nicotinamide adenine dinucleotide phosphate  (cytosol)
   Genes: Clostridiales_incertae_sedis_nov_ERR1022419.RAST.CDS.1302 or Clostridiales_incertae_sedis_nov_ERR1022419.RAST.CDS.1037

41. 3-hydroxyacyl-[acyl-carrier-protein] dehydratase (n-C14:0), EC 4.2.1.59
   (R)-3-Hydroxytetradecanoyl-[acyl-carrier protein] → Water + trans-Tetradec-2-enoyl-[acyl-carrier protein]  (cytosol)
   Genes: Clostridiales_incertae_sedis_nov_ERR1022419.RAST.CDS.1299 or Clostridiales_incertae_sedis_nov_ERR1022419.RAST.CDS.1998

42. enoyl-[acyl-carrier-protein] reductase (NADH) (n-C14:0), EC 1.3.1.9
   proton + Nicotinamide adenine dinucleotide - reduced + trans-Tetradec-2-enoyl-[acyl-carrier protein] → Myristoyl-ACP (n-C14:0ACP) + Nicotinamide adenine dinucleotide  (cytosol)
   Genes: Clostridiales_incertae_sedis_nov_ERR1022419.RAST.CDS.1305

43. 3-oxoacyl-[acyl-carrier-protein] synthase (n-C16:0), EC 2.3.1.41
   proton + Malonyl-[acyl-carrier protein] + Myristoyl-ACP (n-C14:0ACP) → 3-Oxohexadecanoyl-[acyl-carrier protein] + acyl carrier protein + Carbon dioxide  (cytosol)
   Genes: Clostridiales_incertae_sedis_nov_ERR1022419.RAST.CDS.1300

44. 3-oxoacyl-[acyl-carrier-protein] reductase (n-C16:0), EC 1.1.1.100
   3-Oxohexadecanoyl-[acyl-carrier protein] + proton + Nicotinamide adenine dinucleotide phosphate - reduced ⇌ R-3-hydroxypalmitoyl-[acyl-carrier protein] + Nicotinamide adenine dinucleotide phosphate  (cytosol)
   Genes: Clostridiales_incertae_sedis_nov_ERR1022419.RAST.CDS.1302 or Clostridiales_incertae_sedis_nov_ERR1022419.RAST.CDS.1037

45. acyl-[acyl-carrier-protein] synthetase  (n-C14:1), EC 6.2.1.20
   acyl carrier protein + ATP + tetradecenoate (n-C14:1) → AMP + Diphosphate + cis-tetradec-7-enoyl-[acyl-carrier protein] (n-C14:1)  (cytosol)
   Genes: Clostridiales_incertae_sedis_nov_ERR1022419.RAST.CDS.2856 or Clostridiales_incertae_sedis_nov_ERR1022419.RAST.CDS.1311

46. acyl-[acyl-carrier-protein] synthetase  (n-C16:1)
   acyl carrier protein + ATP + Hexadecenoate (n-C16:1) → AMP + cis-hexadec-9-enoyl-[acyl-carrier protein] (n-C16:1) + Diphosphate  (cytosol)
   Genes: Clostridiales_incertae_sedis_nov_ERR1022419.RAST.CDS.2856 or Clostridiales_incertae_sedis_nov_ERR1022419.RAST.CDS.1311

47. acyl-[acyl-carrier-protein] synthetase  (n-C12:0), EC 6.2.1.20
   acyl carrier protein + ATP + laurate → AMP + Dodecanoyl-ACP (n-C12:0ACP) + Diphosphate  (cytosol)
   Genes: Clostridiales_incertae_sedis_nov_ERR1022419.RAST.CDS.2856 or Clostridiales_incertae_sedis_nov_ERR1022419.RAST.CDS.1311

48. acyl-[acyl-carrier-protein] synthetase  (n-C10:0), EC 6.2.1.20
   acyl carrier protein + ATP + Decanoate (n-C10:0) → AMP + Decanoyl-ACP (n-C10:0ACP) + Diphosphate  (cytosol)
   Genes: Clostridiales_incertae_sedis_nov_ERR1022419.RAST.CDS.1311 or Clostridiales_incertae_sedis_nov_ERR1022419.RAST.CDS.2856

49. enoyl-[acyl-carrier-protein] reductase (NADH) (n-C16:0), EC 1.3.1.9
   proton + Nicotinamide adenine dinucleotide - reduced + trans-Hexadec-2-enoyl-[acyl-carrier protein] → Nicotinamide adenine dinucleotide + Palmitoyl-ACP (n-C16:0ACP)  (cytosol)
   Genes: Clostridiales_incertae_sedis_nov_ERR1022419.RAST.CDS.1305

50. 3-oxoacyl-[acyl-carrier-protein] synthase (n-C18:0), EC 2.3.1.41
   proton + Malonyl-[acyl-carrier protein] + Palmitoyl-ACP (n-C16:0ACP) → 3-Oxooctadecanoyl-[acyl-carrier protein] + acyl carrier protein + Carbon dioxide  (cytosol)
   Genes: Clostridiales_incertae_sedis_nov_ERR1022419.RAST.CDS.1300

51. 3-oxoacyl-[acyl-carrier-protein] reductase (n-C18:0), EC 1.1.1.100
   3-Oxooctadecanoyl-[acyl-carrier protein] + proton + Nicotinamide adenine dinucleotide phosphate - reduced ⇌ (R)-3-Hydroxyoctadecanoyl-[acyl-carrier protein] + Nicotinamide adenine dinucleotide phosphate  (cytosol)
   Genes: Clostridiales_incertae_sedis_nov_ERR1022419.RAST.CDS.1302 or Clostridiales_incertae_sedis_nov_ERR1022419.RAST.CDS.1037

52. 3-hydroxyacyl-[acyl-carrier-protein] dehydratase (n-C18:0), EC 4.2.1.59
   (R)-3-Hydroxyoctadecanoyl-[acyl-carrier protein] → Water + trans-octadec-2-enoyl-[acyl-carrier protein]  (cytosol)
   Genes: Clostridiales_incertae_sedis_nov_ERR1022419.RAST.CDS.1299 or Clostridiales_incertae_sedis_nov_ERR1022419.RAST.CDS.1998

53. enoyl-[acyl-carrier-protein] reductase (NADH) (n-C18:0), EC 1.3.1.9
   proton + Nicotinamide adenine dinucleotide - reduced + trans-octadec-2-enoyl-[acyl-carrier protein] → Nicotinamide adenine dinucleotide + Octadecanoyl-ACP (n-C18:0ACP)  (cytosol)
   Genes: Clostridiales_incertae_sedis_nov_ERR1022419.RAST.CDS.1305

54. 3-hydroxyacyl-CoA dehydratase (3-hydroxyisobutyryl-CoA), EC 4.2.1.17
   2-Methylprop-2-enoyl-CoA + Water → (S)-3-Hydroxyisobutyryl-CoA  (cytosol)
   Genes: Clostridiales_incertae_sedis_nov_ERR1022419.RAST.CDS.1994 or Clostridiales_incertae_sedis_nov_ERR1022419.RAST.CDS.2770

55. 3-hydroxyacyl-CoA ((R)-3-hydroxybutanoyl-CoA), EC 4.2.1.55
   (R)-3-hydroxybutanoyl-CoA(4-) ⇌ crotonoyl-CoA(4-) + Water  (cytosol)
   Genes: Clostridiales_incertae_sedis_nov_ERR1022419.RAST.CDS.2339

56. 3-hydroxyacyl-CoA dehydratase (3-hydroxybutanoyl-CoA), EC 4.2.1.17
   (S)-3-hydroxybutanoyl-CoA(4-) ⇌ crotonoyl-CoA(4-) + Water  (cytosol)
   Genes: Clostridiales_incertae_sedis_nov_ERR1022419.RAST.CDS.1994 or Clostridiales_incertae_sedis_nov_ERR1022419.RAST.CDS.2770

57. 3-hydroxyacyl-CoA dehydratase (3-hydroxytetradecanoyl-CoA), EC 4.2.1.17
   (S)-3-Hydroxytetradecanoyl-CoA ⇌ Water + trans-Tetradec-2-enoyl-CoA  (cytosol)
   Genes: Clostridiales_incertae_sedis_nov_ERR1022419.RAST.CDS.1994 or Clostridiales_incertae_sedis_nov_ERR1022419.RAST.CDS.2770

58. acyl-CoA dehydrogenase (tetradecanoyl-CoA), EC 1.3.3.6, 1.3.8.7, 1.3.8.8
   Flavin adenine dinucleotide oxidized + Tetradecanoyl-CoA (n-C14:0CoA) ⇌ Flavin adenine dinucleotide reduced + trans-Tetradec-2-enoyl-CoA  (cytosol)
   Genes: Clostridiales_incertae_sedis_nov_ERR1022419.RAST.CDS.1320

59. 3-hydroxyacyl-CoA dehydratase (3-hydroxyhexadecanoyl-CoA), EC 4.2.1.17
   (S)-3-Hydroxyhexadecanoyl-CoA ⇌ Water + trans-Hexadec-2-enoyl-CoA  (cytosol)
   Genes: Clostridiales_incertae_sedis_nov_ERR1022419.RAST.CDS.2770 or Clostridiales_incertae_sedis_nov_ERR1022419.RAST.CDS.1994

60. acyl-CoA dehydrogenase (hexadecanoyl-CoA), EC 1.3.3.6, 1.3.8.7, 1.3.8.8
   Flavin adenine dinucleotide oxidized + Palmitoyl-CoA (n-C16:0CoA) ⇌ Flavin adenine dinucleotide reduced + trans-Hexadec-2-enoyl-CoA  (cytosol)
   Genes: Clostridiales_incertae_sedis_nov_ERR1022419.RAST.CDS.1320

61. 2-Methylprop-2-enoyl-CoA (2-Methylbut-2-enoyl-CoA), EC 4.2.1.17
   2-methylcrotonoyl-CoA(4-) + Water ⇌ (2S,3S)-3-hydroxy-2-methylbutanoyl-CoA(4-)  (cytosol)
   Genes: Clostridiales_incertae_sedis_nov_ERR1022419.RAST.CDS.1994 or Clostridiales_incertae_sedis_nov_ERR1022419.RAST.CDS.2770

62. Fatty-Acid- Coenzyme A Ligase (Tetradecanoate), EC 6.2.1.3
   ATP + Coenzyme A + tetradecanoate (n-C14:0) → AMP + Diphosphate + Tetradecanoyl-CoA (n-C14:0CoA)  (cytosol)
   Genes: Clostridiales_incertae_sedis_nov_ERR1022419.RAST.CDS.423 or Clostridiales_incertae_sedis_nov_ERR1022419.RAST.CDS.2686 or Clostridiales_incertae_sedis_nov_ERR1022419.RAST.CDS.3997 or Clostridiales_incertae_sedis_nov_ERR1022419.RAST.CDS.833

63. C160 Fatty Acid Activation, EC 6.2.1.3
   ATP + Coenzyme A + Hexadecanoate (n-C16:0) → AMP + Palmitoyl-CoA (n-C16:0CoA) + Diphosphate  (cytosol)
   Genes: Clostridiales_incertae_sedis_nov_ERR1022419.RAST.CDS.833 or Clostridiales_incertae_sedis_nov_ERR1022419.RAST.CDS.2686 or Clostridiales_incertae_sedis_nov_ERR1022419.RAST.CDS.3997 or Clostridiales_incertae_sedis_nov_ERR1022419.RAST.CDS.423

64. Fatty-Acid- Coenzyme A Ligase (Hexadecenoate)
   ATP + Coenzyme A + Hexadecenoate (n-C16:1) ⇌ AMP + Hexadecenoyl-CoA (n-C16:1CoA) + Diphosphate  (cytosol)
   Genes: Clostridiales_incertae_sedis_nov_ERR1022419.RAST.CDS.423 or Clostridiales_incertae_sedis_nov_ERR1022419.RAST.CDS.3997 or Clostridiales_incertae_sedis_nov_ERR1022419.RAST.CDS.2686 or Clostridiales_incertae_sedis_nov_ERR1022419.RAST.CDS.833

65. C180 Fatty Acid Activation, EC 6.2.1.3
   ATP + Coenzyme A + octadecanoate (n-C18:0) → AMP + Diphosphate + Stearoyl-CoA (n-C18:0CoA)  (cytosol)
   Genes: Clostridiales_incertae_sedis_nov_ERR1022419.RAST.CDS.423 or Clostridiales_incertae_sedis_nov_ERR1022419.RAST.CDS.833 or Clostridiales_incertae_sedis_nov_ERR1022419.RAST.CDS.3997 or Clostridiales_incertae_sedis_nov_ERR1022419.RAST.CDS.2686

66. C181 Fatty Acid Activation, EC 6.2.1.3
   ATP + Coenzyme A + octadecenoate (n-C18:1) → AMP + Octadecenoyl-CoA (n-C18:1CoA) + Diphosphate  (cytosol)
   Genes: Clostridiales_incertae_sedis_nov_ERR1022419.RAST.CDS.3997 or Clostridiales_incertae_sedis_nov_ERR1022419.RAST.CDS.2686 or Clostridiales_incertae_sedis_nov_ERR1022419.RAST.CDS.833 or Clostridiales_incertae_sedis_nov_ERR1022419.RAST.CDS.423

67. fatty-acid--CoA ligase (ANTEISO15), EC 6.2.1.3
   ATP + Coenzyme A + Fatty acid (Anteiso-C15:0) ⇌ fa4coa,Anteiso-C15:0 CoA Anteisopentadecanoyl-CoA + AMP + Diphosphate  (cytosol)
   Genes: Clostridiales_incertae_sedis_nov_ERR1022419.RAST.CDS.423 or Clostridiales_incertae_sedis_nov_ERR1022419.RAST.CDS.833 or Clostridiales_incertae_sedis_nov_ERR1022419.RAST.CDS.2686 or Clostridiales_incertae_sedis_nov_ERR1022419.RAST.CDS.3997

68. fatty-acid--CoA ligase (ANTEISO17), EC 6.2.1.3
   ATP + Coenzyme A + Fatty acid (Anteiso-C17:0) ⇌ fa12coa,Anteiso-C17:0 CoA Anteisoheptadecanoyl-CoA + AMP + Diphosphate  (cytosol)
   Genes: Clostridiales_incertae_sedis_nov_ERR1022419.RAST.CDS.423 or Clostridiales_incertae_sedis_nov_ERR1022419.RAST.CDS.833 or Clostridiales_incertae_sedis_nov_ERR1022419.RAST.CDS.2686 or Clostridiales_incertae_sedis_nov_ERR1022419.RAST.CDS.3997

69. fatty-acid--CoA ligase (ISO14), EC 6.2.1.3
   ATP + Coenzyme A + Fatty acid (Iso-C14:0) ⇌ AMP + fa1coa,Iso-C14:0 CoA Isotetradecanoyl-CoA + Diphosphate  (cytosol)
   Genes: Clostridiales_incertae_sedis_nov_ERR1022419.RAST.CDS.423 or Clostridiales_incertae_sedis_nov_ERR1022419.RAST.CDS.833 or Clostridiales_incertae_sedis_nov_ERR1022419.RAST.CDS.3997 or Clostridiales_incertae_sedis_nov_ERR1022419.RAST.CDS.2686

70. fatty-acid--CoA ligase (ISO15), EC 6.2.1.3
   ATP + Coenzyme A + Fatty acid (Iso-C15:0) ⇌ AMP + fa3coa,Iso-C15:0 CoA Isopentadecanoyl-CoA + Diphosphate  (cytosol)
   Genes: Clostridiales_incertae_sedis_nov_ERR1022419.RAST.CDS.423 or Clostridiales_incertae_sedis_nov_ERR1022419.RAST.CDS.3997 or Clostridiales_incertae_sedis_nov_ERR1022419.RAST.CDS.2686 or Clostridiales_incertae_sedis_nov_ERR1022419.RAST.CDS.833

71. fatty-acid--CoA ligase (ISO16), EC 6.2.1.3
   ATP + Coenzyme A + Fatty acid (iso-C16:0) ⇌ AMP + fa6coa,Iso-C16:0 CoA Isohexadecanoyl-CoA + Diphosphate  (cytosol)
   Genes: Clostridiales_incertae_sedis_nov_ERR1022419.RAST.CDS.2686 or Clostridiales_incertae_sedis_nov_ERR1022419.RAST.CDS.3997 or Clostridiales_incertae_sedis_nov_ERR1022419.RAST.CDS.833 or Clostridiales_incertae_sedis_nov_ERR1022419.RAST.CDS.423

72. fatty-acid--CoA ligase (ISO17), EC 6.2.1.3
   ATP + Coenzyme A + Fatty acid (Iso-C17:0) ⇌ AMP + fa11coa, Iso-C17:0 CoA Isoheptadecanoyl-CoA + Diphosphate  (cytosol)
   Genes: Clostridiales_incertae_sedis_nov_ERR1022419.RAST.CDS.423 or Clostridiales_incertae_sedis_nov_ERR1022419.RAST.CDS.833 or Clostridiales_incertae_sedis_nov_ERR1022419.RAST.CDS.2686 or Clostridiales_incertae_sedis_nov_ERR1022419.RAST.CDS.3997

73. 3-hydroxyacyl-CoA dehydrogenase (acetoacetyl-CoA), EC 1.1.1.35
   Acetoacetyl-CoA + proton + Nicotinamide adenine dinucleotide - reduced ⇌ (S)-3-hydroxybutanoyl-CoA(4-) + Nicotinamide adenine dinucleotide  (cytosol)
   Genes: Clostridiales_incertae_sedis_nov_ERR1022419.RAST.CDS.2770 or Clostridiales_incertae_sedis_nov_ERR1022419.RAST.CDS.1994

74. beta-ketoacyl-ACP synthase, EC 2.3.1.41
   Acetyl-ACP + proton + Malonyl-[acyl-carrier protein] → acyl carrier protein + Acetoacetyl-ACP + Carbon dioxide  (cytosol)
   Genes: Clostridiales_incertae_sedis_nov_ERR1022419.RAST.CDS.1300

75. 3-oxoacyl-[acyl-carrier-protein] reductase (n-C4:0), EC 1.1.1.100
   Acetoacetyl-ACP + proton + Nicotinamide adenine dinucleotide phosphate - reduced ⇌ (3R)-3-Hydroxyacyl-[acyl-carrier protein] + Nicotinamide adenine dinucleotide phosphate  (cytosol)
   Genes: Clostridiales_incertae_sedis_nov_ERR1022419.RAST.CDS.1302 or Clostridiales_incertae_sedis_nov_ERR1022419.RAST.CDS.1037

76. 3-hydroxyacyl-[acyl-carrier-protein] dehydratase (n-C4:0), EC 4.2.1.59
   (3R)-3-Hydroxyacyl-[acyl-carrier protein] → But-2-enoyl-[acyl-carrier protein] + Water  (cytosol)
   Genes: Clostridiales_incertae_sedis_nov_ERR1022419.RAST.CDS.1998 or Clostridiales_incertae_sedis_nov_ERR1022419.RAST.CDS.1299

77. enoyl-[acyl-carrier-protein] reductase (NADH) (n-C4:0), EC 1.3.1.9
   But-2-enoyl-[acyl-carrier protein] + proton + Nicotinamide adenine dinucleotide - reduced → Butyryl-ACP (n-C4:0ACP) + Nicotinamide adenine dinucleotide  (cytosol)
   Genes: Clostridiales_incertae_sedis_nov_ERR1022419.RAST.CDS.1305

78. 3-oxoacyl-[acyl-carrier-protein] synthase (n-C6:0), EC 2.3.1.41
   Butyryl-ACP (n-C4:0ACP) + proton + Malonyl-[acyl-carrier protein] → 3-Oxohexanoyl-[acyl-carrier protein] + acyl carrier protein + Carbon dioxide  (cytosol)
   Genes: Clostridiales_incertae_sedis_nov_ERR1022419.RAST.CDS.1300

79. 3-oxoacyl-[acyl-carrier-protein] reductase (n-C6:0), EC 1.1.1.100
   3-Oxohexanoyl-[acyl-carrier protein] + proton + Nicotinamide adenine dinucleotide phosphate - reduced ⇌ (R)-3-Hydroxyhexanoyl-[acyl-carrier protein] + Nicotinamide adenine dinucleotide phosphate  (cytosol)
   Genes: Clostridiales_incertae_sedis_nov_ERR1022419.RAST.CDS.1302 or Clostridiales_incertae_sedis_nov_ERR1022419.RAST.CDS.1037

80. 3-hydroxyacyl-[acyl-carrier-protein] dehydratase (n-C6:0), EC 4.2.1.59
   (R)-3-Hydroxyhexanoyl-[acyl-carrier protein] → Water + trans-Hex-2-enoyl-[acyl-carrier protein]  (cytosol)
   Genes: Clostridiales_incertae_sedis_nov_ERR1022419.RAST.CDS.1299 or Clostridiales_incertae_sedis_nov_ERR1022419.RAST.CDS.1998

81. enoyl-[acyl-carrier-protein] reductase (NADH) (n-C6:0), EC 1.3.1.9
   proton + Nicotinamide adenine dinucleotide - reduced + trans-Hex-2-enoyl-[acyl-carrier protein] → Hexanoyl-ACP (n-C6:0ACP) + Nicotinamide adenine dinucleotide  (cytosol)
   Genes: Clostridiales_incertae_sedis_nov_ERR1022419.RAST.CDS.1305

82. 3-oxoacyl-[acyl-carrier-protein] synthase (n-C8:0), EC 2.3.1.41
   proton + Hexanoyl-ACP (n-C6:0ACP) + Malonyl-[acyl-carrier protein] → 3-Oxooctanoyl-[acyl-carrier protein] + acyl carrier protein + Carbon dioxide  (cytosol)
   Genes: Clostridiales_incertae_sedis_nov_ERR1022419.RAST.CDS.1300

83. 3-oxoacyl-[acyl-carrier-protein] reductase (n-C8:0), EC 1.1.1.100
   3-Oxooctanoyl-[acyl-carrier protein] + proton + Nicotinamide adenine dinucleotide phosphate - reduced ⇌ (R)-3-Hydroxyoctanoyl-[acyl-carrier protein] + Nicotinamide adenine dinucleotide phosphate  (cytosol)
   Genes: Clostridiales_incertae_sedis_nov_ERR1022419.RAST.CDS.1302 or Clostridiales_incertae_sedis_nov_ERR1022419.RAST.CDS.1037

84. 3-hydroxyacyl-[acyl-carrier-protein] dehydratase (n-C8:0), EC 4.2.1.59
   (R)-3-Hydroxyoctanoyl-[acyl-carrier protein] → Water + trans-Oct-2-enoyl-[acyl-carrier protein]  (cytosol)
   Genes: Clostridiales_incertae_sedis_nov_ERR1022419.RAST.CDS.1998 or Clostridiales_incertae_sedis_nov_ERR1022419.RAST.CDS.1299

85. enoyl-[acyl-carrier-protein] reductase (NADH) (n-C8:0), EC 1.3.1.9
   proton + Nicotinamide adenine dinucleotide - reduced + trans-Oct-2-enoyl-[acyl-carrier protein] → Nicotinamide adenine dinucleotide + Octanoyl-ACP (n-C8:0ACP)  (cytosol)
   Genes: Clostridiales_incertae_sedis_nov_ERR1022419.RAST.CDS.1305

86. 3-oxoacyl-[acyl-carrier-protein] synthase (n-C10:0), EC 2.3.1.41
   proton + Malonyl-[acyl-carrier protein] + Octanoyl-ACP (n-C8:0ACP) → 3-Oxodecanoyl-[acyl-carrier protein] + acyl carrier protein + Carbon dioxide  (cytosol)
   Genes: Clostridiales_incertae_sedis_nov_ERR1022419.RAST.CDS.1300

87. 3-oxoacyl-[acyl-carrier-protein] reductase (n-C10:0), EC 1.1.1.100
   3-Oxodecanoyl-[acyl-carrier protein] + proton + Nicotinamide adenine dinucleotide phosphate - reduced ⇌ (R)-3-Hydroxydecanoyl-[acyl-carrier protein] + Nicotinamide adenine dinucleotide phosphate  (cytosol)
   Genes: Clostridiales_incertae_sedis_nov_ERR1022419.RAST.CDS.1302 or Clostridiales_incertae_sedis_nov_ERR1022419.RAST.CDS.1037

Genes: Clostridiales_incertae_sedis_nov_ERR1022419.RAST.CDS.1299, Clostridiales_incertae_sedis_nov_ERR1022419.RAST.CDS.1998, Clostridiales_incertae_sedis_nov_ERR1022419.RAST.CDS.1302, Clostridiales_incertae_sedis_nov_ERR1022419.RAST.CDS.1037, Clostridiales_incertae_sedis_nov_ERR1022419.RAST.CDS.1300, Clostridiales_incertae_sedis_nov_ERR1022419.RAST.CDS.2856, Clostridiales_incertae_sedis_nov_ERR1022419.RAST.CDS.1311, Clostridiales_incertae_sedis_nov_ERR1022419.RAST.CDS.1320, Clostridiales_incertae_sedis_nov_ERR1022419.RAST.CDS.1305, Clostridiales_incertae_sedis_nov_ERR1022419.RAST.CDS.1994, Clostridiales_incertae_sedis_nov_ERR1022419.RAST.CDS.2770, Clostridiales_incertae_sedis_nov_ERR1022419.RAST.CDS.2339, Clostridiales_incertae_sedis_nov_ERR1022419.RAST.CDS.423, Clostridiales_incertae_sedis_nov_ERR1022419.RAST.CDS.2686, Clostridiales_incertae_sedis_nov_ERR1022419.RAST.CDS.3997, Clostridiales_incertae_sedis_nov_ERR1022419.RAST.CDS.833

Subsystem: Fatty acid synthesis